Glycolysis in Shigella flexneri 2a 301

Genome GCF_000006925.2 (Gammaproteobacteria); 13 of 18 orthologous groups present.

- Glk, Glucokinase (COG0837; EC 2.7.1.2): SF2454 (NP_708255.1, 321 aa)
- Pgi, Glucose-6-phosphate isomerase (COG0166; EC 5.3.1.9): SF4180 (NP_709894.2, 549 aa)
- PfkA, 6-phosphofructokinase, ATP- or PPi-dependent (COG0205; EC 2.7.1.11;EC 2.7.1.90): SF3994 (NP_709721.2, 314 aa)
- RbsK, 6-phosphofructokinase, ribokinase family (COG0524; EC 2.7.1.11): SF0422 (NP_706370.1, 434 aa), SF1451 (NP_707341.2, 315 aa), SF2161 (NP_707986.1, 321 aa), SF2245 (NP_708057.1, 362 aa), SF2251 (NP_708063.1, 313 aa), SF3392 (NP_709147.1, 261 aa), SF3557 (NP_709304.2, 382 aa), SF3835 (NP_709566.2, 314 aa), SF3955 (NP_709683.2, 298 aa)
- Fba, Fructose bisphosphate aldolase, class II (COG0191; EC 4.1.2.13): SF1450 (NP_707340.1, 278 aa), SF2158 (NP_707984.2, 284 aa), SF2910 (NP_708685.2, 359 aa)
- FbaB, Fructose bisphosphate aldolase, class IA (COG1830; EC 4.1.2.13): SF1578 (NP_707459.1, 256 aa), SF2159 (NP_707985.1, 350 aa)
- TpiA, Triosephosphate isomerase (COG0149; EC 5.3.1.1): SF3997 (NP_709724.1, 255 aa)
- GapA, Glyceraldehyde-3-phosphate dehydrogenase (COG0057; EC 1.2.1.12): SF1444 (NP_707335.2, 331 aa), SF1795 (NP_707657.1, 250 aa), SF1796 (NP_707658.1, 83 aa), SF2912 (NP_708687.2, 339 aa)
- Pgk, 3-phosphoglycerate kinase (COG0126; EC 2.7.2.3): SF2911 (NP_708686.2, 387 aa)
- GpmA, Phosphoglycerate mutase, BPG-dependent (COG0588; EC 5.4.2.11): SF0549 (NP_706486.2, 250 aa)
- GpmI, Phosphoglycerate mutase, BPG-independent (COG0696; EC 5.4.2.12): SF3651 (NP_709391.2, 514 aa)
- Eno, Enolase (COG0148; EC 4.2.1.11): SF2794 (NP_708575.1, 432 aa)
- PykF, Pyruvate kinase (COG0469; EC 2.7.1.40): SF1705 (NP_707575.2, 470 aa), SF1864 (NP_707714.2, 480 aa)
Not found in this genome: Hxk (COG5026), OxdD (COG2140), Pfk2 (COG4809), Fba1 (COG3588), ApgM (COG3635)
